L-arginine biosynthesis in Gigaspora margarita

Class: Amino-acid biosynthesis. Proteins placed by automatic annotation (unreviewed entries).

Sub-pathway: N(2)-acetyl-L-ornithine from L-glutamate
Step 1 of 4: amino-acid N-acetyltransferase (EC 2.3.1.1). Genes: F8M41_017635 (A0A8H4B2T9)
  L-glutamate + acetyl-CoA = N-acetyl-L-glutamate + CoA + H(+) [RHEA:24292]
Step 1 of 4: amino-acid N-acetyltransferase (EC 2.3.1.1); glutamate N-acetyltransferase (EC 2.3.1.35). Genes: F8M41_002758 (A0A8H3XDT4)
  L-glutamate + acetyl-CoA = N-acetyl-L-glutamate + CoA + H(+) [RHEA:24292]
  N(2)-acetyl-L-ornithine + L-glutamate = N-acetyl-L-glutamate + L-ornithine [RHEA:15349]
Step 2 of 4: acetylglutamate kinase (EC 2.7.2.8). Genes: F8M41_026523 (A0A8H4AAG1)
  N-acetyl-L-glutamate + ATP = N-acetyl-L-glutamyl 5-phosphate + ADP [RHEA:14629]

Not placed at a step:
Other members. Genes: F8M41_024778 (A0A8H3XLJ7), F8M41_013601 (A0A8H3ZYQ7)
